MapMan bin: Lipid metabolism > lipid droplet-associated activities > peroxygenase (CALEOSIN/CLO/PXG)
Species: Chlamydomonas reinhardtii
Database: MapMan bin assignment (PLAZA 5.0)
Identifier: 5.9.3
Parent bin: Lipid metabolism > lipid droplet-associated activities

Genes assigned to this bin (3):
- CHLRE_01g029600v5 (uncharacterized protein)
- CHLRE_06g273650v5 (uncharacterized protein)
- CHLRE_06g287000v5 (uncharacterized protein)
